(3E)-4,8-dimethylnona-1,3,7-triene biosynthesis I

Organism: Boechera stricta
Source: BstrictaCyc enzyme list, placed on PMN pathways by enzyme name (computationally predicted pathway/genome database)

Reaction steps:
1. (2E,6E)-farnesyl diphosphate + H2O => (3S,6E)-nerolidol + diphosphate (EC 4.2.3.48; RXN-8616)
   no enzyme is linked to this step in the database
2. H+ + (3S,6E)-nerolidol + NADPH + dioxygen => (3E)-4,8-dimethylnona-1,3,7-triene + but-1-en-3-one + NADP+ + 2 H2O (EC 1.14.13; RXN-11911)
   enzyme: DMNT synthase, encoded by Bostr.19424s0114
3. (2E,6E)-farnesyl diphosphate + H2O => (3R,6E)-nerolidol + diphosphate (EC 4.2.3.49; RXN-11575)
   no enzyme is linked to this step in the database
4. H+ + (3R,6E)-nerolidol + NADPH + dioxygen => (3E)-4,8-dimethylnona-1,3,7-triene + but-1-en-3-one + NADP+ + 2 H2O (EC 1.14.13; RXN-8619)
   no enzyme is linked to this step in the database

Genes (1): Bostr.19424s0114

Identifier: PWY-5434
Synonyms: nerolidol biosynthesis; 4,8-dimethyl-1,3(E),7-nonatriene biosynthesis; DMNT biosynthesis
Pathway class: (3E)-4,8-dimethylnona-1,3,7-triene biosynthesis
Linked pathways: (2E,6E)-farnesyl diphosphate -> trans, trans-farnesyl diphosphate biosynthesis
Evidence in the reference record: experimental
References: PMID 12481088, 10805454, 16580034, 10482672, 11607499, 15796607

Summary (from the reference record of this pathway):
General Background The two acyclic homoterpenes (3E)-4,8-dimethylnona-1,3,7-triene (DMNT) and 4,8,12-trimethyl-1,3,7,11-tridecatetraene (TMTT) are widespread constituents of flower fragrances. These homoterpenes are released from the foliage of many plant species following herbivore damage. These compounds are part of the arsenal used in plant tritrophic 'indirect defense', which uses the volatile compounds to attract predators of the herbivores and help them locate their prey so that they do less damage to the host plants [PMID 10517823, 16723271]. It has been suggested that DMNT might be stored as a β-glucoside of its sesquiterpenoid precursor (3S,6E)-nerolidol and is cleaved by a β-glucosidase contained in the regurgitant of the feeding insect. DMNT would then be generated by an oxidative degradation as exemplified in this pathway. Synthesis of sesquiterpenes occurs in the cytosol, however, several studies have shown that the isoprene units of DMNT originate both from the cytosolic mevalonate pathway I and the plastidic methylerythritol phosphate pathway [PMID 15796607, 16580034]. About This Pathway The FPP isoprenoid precursor to this pathway is first acted on by a terpene synthase to form nerolidol. Two different enantiomers may be formed. Different plant species have been observed to contain one or both of these enantiomers (see refs in ) and plant enzymes that produce both the R-enantiomer [PMID 12481088] and the S-enantiomer [PMID 10805454, 10482672] have been experimentally identified. The next step in the pathway is an oxidative degradation. This was long hypothesized to occur through the activity of a cytochrome p450 monooxygenase, but experimental proof was lacking until an Arabidopsis p450 enzyme, CYP82G1, was discovered that can catalyze the formation of DMNT from (3S,6E)-nerolidol when expressed in yeast [PMID 21088219]. CYP82G1 is unlikely to perform this function in planta because Arabidopsis thaliana col does not appear to have a nerolidol synthase. However, several potential orthologs of this enzyme in DMNT-producing species may be good candidates to test for DMNT synthase activty. For example, poplar produces DMNT [PMID 14756770] and has a member of the CYP82 family of enzymes, CYP82L2 with 53% amino acid identity to CYP82G1[PMID 21088219]. Although CYP82G1 acted on the (3S,6E)-nerolidol and a number of other plant species, such as Phaseolus lunatus (lima bean), exclusively act on the S-enantiomer, a broad survey of plants revealed that there are examples of species where both enantiomers can be used. And a direct test revealed that the R-enantiomer can be taken up and used by maize to produce DMNT [PMID 12481088]. Although there is now firm evidence that a cytochrome p450 enzyme can catalyze the formation of DMNT the exact mechanism of enzyme action is still being investigated. For instance, it is possible that CYP82G1 may promote the direct transformation of (3S,6E)-nerolidol to DMNT with the concomittant release of but-1-en-3-one as depicted in this pathway diagram. However, this reaction is labeled a "hypothetical" because this has not been experimentally verified. Interestingly, the formation of but-1-en-3-one has not been detected in reactions using an analogous compound TMTT when CYP82G1 is expressed in yeast (see TMTT biosynthesis)[PMID 21088219]. The authors state that but-1-en-3-one may not be detected because of its high chemical reactivity. However, it is also possible that a two-step conversion may occur that includes the formation of intermediate C-13 compound (E)-geranylacetone. This compound has been detected to exist in numerous plant species such as apple and Eucalyptus falcata [PMID 20860027, 20658674]. Several researchers have examined this (3S,6E)-nerolidol to DMNT chemical conversion in different plants ( and see refs in [PMID 21088219]), but further work will be required to clarify the exact manner in which the final step of this pathway is executed.
